Organism: Avicennia marina
Source: MapMan bin assignment (PLAZA 5.0)

Component STN1 (1):
MSTRG.18253

Component TEN1 (1):
MSTRG.3884

Component CTC1 (1):
MSTRG.25113

MapMan bin: Cell cycle organisation > DNA replication > telomere replication > telomere integrity maintenance complex
Identifier: 13.2.5.2
Parent bin: Cell cycle organisation > DNA replication > telomere replication
Child terms with annotated genes: Cell cycle organisation > DNA replication > telomere replication > telomere integrity maintenance complex > component STN1 (1); Cell cycle organisation > DNA replication > telomere replication > telomere integrity maintenance complex > component TEN1 (1); Cell cycle organisation > DNA replication > telomere replication > telomere integrity maintenance complex > component CTC1 (1)
